Glutamine biosynthesis in Terriglobus roseus DSM 18391

Genome GCF_000265425.1 (Acidobacteriota); 6 of 6 orthologous groups present.

- GdhA, Glutamate dehydrogenase (COG0334; EC 1.4.1.2;EC 1.4.1.4): TERRO_RS13685 (WP_014786287.1, 431 aa)
  L-glutamate + NAD(+) + H2O = 2-oxoglutarate + NH4(+) + NADH + H(+); L-glutamate + NADP(+) + H2O = 2-oxoglutarate + NH4(+) + NADPH + H(+)
- GlnA, Glutamine synthetase (COG0174; EC 6.3.1.2): TERRO_RS08905 (WP_014785669.1, 476 aa)
  L-glutamate + NH4(+) + ATP = L-glutamine + ADP + phosphate + H(+)
- GltB1, Glutamate synthase domain 1 (COG0067; EC 1.4.1.13): TERRO_RS08440 (WP_014785585.1, 1509 aa)
  2 L-glutamate + NADP(+) = L-glutamine + 2-oxoglutarate + NADPH + H(+)
- GltB2, Glutamate synthase domain 2 (COG0069; EC 1.4.1.13): TERRO_RS08440 (WP_014785585.1, 1509 aa)
  2 L-glutamate + NADP(+) = L-glutamine + 2-oxoglutarate + NADPH + H(+)
- GltB3, Glutamate synthase domain 3 (COG0070; EC 1.4.1.13): TERRO_RS08440 (WP_014785585.1, 1509 aa)
  2 L-glutamate + NADP(+) = L-glutamine + 2-oxoglutarate + NADPH + H(+)
- GltD, NADPH-dependent glutamate synthase small chain (COG0493; EC 1.4.1.13): TERRO_RS21365 (WP_014787801.1, 445 aa)
  2 L-glutamate + NADP(+) = L-glutamine + 2-oxoglutarate + NADPH + H(+)
